Organism: Arabidopsis thaliana
Source: MapMan bin assignment (Mercator4 X4, Ensembl Plants 39)

Genes assigned to this bin (1):
- J8 (Chaperone DnaJ-domain superfamily protein)

MapMan bin: Protein translocation > chloroplast > outer envelope TOC translocation system > Toc12 component
Identifier: 23.1.2.5
Parent bin: Protein translocation > chloroplast > outer envelope TOC translocation system
